Organism: Kalanchoe laxiflora
Source: KlaxifloraCyc enzyme list, placed on PMN pathways by enzyme name (computationally predicted pathway/genome database)

Reaction steps:
1. 4-coumarate + coenzyme A + ATP => (E)-4-coumaroyl-CoA + AMP + diphosphate (EC 6.2.1.12)
   enzyme: 4-coumarate--CoA ligase, encoded by Kalax.0947s0016, Kalax.0175s0024, Kalax.0172s0013, Kalax.0027s0124, Kalax.0004s0223, Kalax.0177s0043, Kalax.0165s0042, Kalax.0034s0148, Kalax.0202s0013, Kalax.0333s0054, Kalax.0825s0001, Kalax.0833s0008
2. 3 H+ + (E)-4-coumaroyl-CoA + 3 malonyl-CoA => naringenin chalcone + 3 CO2 + 4 coenzyme A (EC 2.3.1.74)
   enzyme: naringenin-chalcone synthase, encoded by Kalax.0024s0074, Kalax.0024s0076, Kalax.1045s0008, Kalax.0693s0021, Kalax.0693s0022, Kalax.0693s0023, Kalax.0345s0047, Kalax.1296s0001, Kalax.1296s0002, Kalax.0280s0014, Kalax.0280s0015, Kalax.0280s0016, Kalax.0279s0045, Kalax.0159s0019, Kalax.0159s0020
3. naringenin chalcone => (2S)-naringenin (EC 5.5.1.6)
   enzyme: Chalcone isomerase, encoded by Kalax.0672s0033, Kalax.0217s0058, Kalax.0565s0024, Kalax.0086s0049, Kalax.0081s0014, Kalax.1146s0001, Kalax.0117s0070, Kalax.0010s0201, Kalax.0394s0055, Kalax.0201s0018
4. (2S)-naringenin + 2-oxoglutarate + dioxygen => (+)-dihydrokaempferol + succinate + CO2 (EC 1.14.11.9)
   no enzyme is linked to this step in the database
5. 4 H+ + (E)-4-coumaroyl-CoA + 3 malonyl-CoA + NADPH => isoliquiritigenin + 4 coenzyme A + 3 CO2 + NADP+ + H2O (EC 2.3.1.170)
   no enzyme is linked to this step in the database
   follows step 1

Genes (37): Kalax.0947s0016, Kalax.0175s0024, Kalax.0172s0013, Kalax.0027s0124, Kalax.0004s0223, Kalax.0177s0043, Kalax.0165s0042, Kalax.0034s0148, Kalax.0202s0013, Kalax.0333s0054, Kalax.0825s0001, Kalax.0833s0008, Kalax.0024s0074, Kalax.0024s0076, Kalax.1045s0008, Kalax.0693s0021, Kalax.0693s0022, Kalax.0693s0023, Kalax.0345s0047, Kalax.1296s0001, Kalax.1296s0002, Kalax.0280s0014, Kalax.0280s0015, Kalax.0280s0016, Kalax.0279s0045, Kalax.0159s0019, Kalax.0159s0020, Kalax.0672s0033, Kalax.0217s0058, Kalax.0565s0024, Kalax.0086s0049, Kalax.0081s0014, Kalax.1146s0001, Kalax.0117s0070, Kalax.0010s0201, Kalax.0394s0055, Kalax.0201s0018

Pathway name: flavonoid biosynthesis

Identifier: PWY1F-FLAVSYN
Synonyms: flavonoid biosynthesis
Pathway class: Flavonoid Biosynthesis
Linked pathways: 4-coumarate -> phenylpropanoid biosynthesis, initial reactions; (+)-dihydrokaempferol -> flavonol biosynthesis -> leucopelargonidin and leucocyanidin biosynthesis
Evidence in the reference record: experimental
References: PMID 10536025

Summary (from the reference record of this pathway):
Flavonoids are secondary metabolites formed from phenylpropanoid and fatty acid derivatives and have important functions, acting as UV-B protectors [PMID 11724379], attractors of pollinators and seed dispersers, insect feeding attractors, anti-feedants, signal molecules in legume-rhizobium bacteria interactions [PMID 3738520], and fungicides. Flavonoids have also received a lot of attention due to their effect of human health. In some plant species, flavonoids are required for fertility, but this is not the case in Arabidopsis [PMID 8672888]. Biosynthesis is thought to occur in the cytoplasm through enzymes that are associated with the endoplasmatic reticulum membranes [PMID 3321063] where the enzymes form a large, macromolecular complex [PMID 10536025]. The structure of the major flavonoids in Arabidopsis have recently been described [PMID 10514319]. Under greenhouse conditions, only kaempferol glycosides accumulate in Arabidopsis. With higher UV exposure, quercetin metabolites can be detected as well [PMID 10514319]. Most flavonoids accumulate in the vacuole, the cuticular wax and in the cell wall [PMID 10975502]. Flavonoids constitute a relatively diverse family of aromatic molecules that are derived from Phenylalanine and malonyl-coenzyme A (CoA; via the fatty acidic pathway). [PMID 11402179] There are six major subgroups found in most higher plants: the chalcones, flavones, flavonols, flavandiols, anthocyanins, and condensed tannins (proanthocyanidins); a seventh group, the aurones, are not ubiquitos. Isoflavonoids are found mostly in legumes but also in a small number of non-legume plants and another specialized form of flavonoids, the phlobaphenes (monomers: 3-deoxyanthocyanins), have been detected in only a few species so far. Stilbenes, closely related to flavonoids, are synthesized by yet another group of unrelated species.
